Pathway: DNA replication - Shewanella sp. FDAARGOS_354
KEGG pathway shf03030
Organism: Shewanella sp. FDAARGOS_354 (Prokaryotes > Bacteria > other Gammaproteobacteria > Shewanella)
Genes are placed on KEGG's reference pathway by orthology. The organism may not use every step.
Class: Genetic Information Processing > Replication and repair

A complex network of interacting proteins and enzymes is required for DNA replication. Generally, DNA replication follows a multistep enzymatic pathway. At the DNA replication fork, a DNA helicase (DnaB or MCM complex) precedes the DNA synthetic machinery and unwinds the duplex parental DNA in cooperation with the SSB or RPA. On the leading strand, replication occurs continuously in a 5 to 3 direction, whereas on the lagging strand, DNA replication occurs discontinuously by synthesis and joining of short Okazaki fragments. In prokaryotes, the leading strand replication apparatus consists of a DNA polymerase (pol III core), a sliding clamp (beta), and a clamp loader (gamma delta complex). The DNA primase (DnaG) is needed to form RNA primers. Normally, during replication of the lagging-strand DNA template, an RNA primer is removed either by an RNase H or by the 5 to 3 exonuclease activity of DNA pol I, and the DNA ligase joins the Okazaki fragments. In eukaryotes, three DNA polymerases (alpha, delta, and epsilon) have been identified. DNA primase forms a permanent complex with DNA polymerase alpha. PCNA and RFC function as a clamp and a clamp loader. FEN 1 and RNase H1 remove the RNA from the Okazaki fragments and DNA ligase I joins the DNA.

## Genes
  CEQ32_03480: 3'-5' exonuclease [K02342; EC 2.7.7.7]
  CEQ32_03975: DNA polymerase III subunit epsilon [K02342; EC 2.7.7.7]
  CEQ32_10340: DNA polymerase III subunit epsilon [K02342; EC 2.7.7.7]
  CEQ32_02180: DNA polymerase III subunit epsilon [K02342; EC 2.7.7.7]
  CEQ32_07965: DNA polymerase III subunit alpha [K02337; EC 2.7.7.7]
  CEQ32_06220: DNA polymerase III subunit gamma/tau [K02343; EC 2.7.7.7]
  holB (CEQ32_03115): DNA polymerase III subunit delta' [K02341; EC 2.7.7.7]
  holA (CEQ32_10725): DNA polymerase III subunit delta [K02340; EC 2.7.7.7]
  CEQ32_21995: DNA polymerase III subunit chi [K02339; EC 2.7.7.7]
  CEQ32_16270: DNA polymerase III subunit beta [K02338; EC 2.7.7.7]
  CEQ32_19990: replicative DNA helicase [K02314; EC 5.6.2.3]
  CEQ32_09520: DNA primase [K02316; EC 2.7.7.101]
  CEQ32_10010: single-stranded DNA-binding protein [K03111]
  CEQ32_19520: single-stranded DNA-binding protein [K03111]
  CEQ32_03970: ribonuclease HI [K03469; EC 3.1.26.4]
  CEQ32_07970: ribonuclease HII [K03470; EC 3.1.26.4]
  CEQ32_16030: DNA polymerase I [K02335; EC 2.7.7.7]
  ligA (CEQ32_02000): NAD-dependent DNA ligase LigA [K01972; EC 6.5.1.2]
